Organism: Brassica rapa
Source: MapMan bin assignment (PLAZA 5.0)

Genes assigned to this bin (4):
BraA01t00274Z, BraA03t15457Z, BraA08t32787Z, BraA08t34116Z

MapMan bin: Lipid metabolism > lipid degradation > phospholipase activities > phospholipase D activities > phospholipase D (PLD-delta)
Identifier: 5.7.2.4.3
Parent bin: Lipid metabolism > lipid degradation > phospholipase activities > phospholipase D activities
